# Oxidative phosphorylation - Actinacidiphila glaucinigra
KEGG pathway agla00190
Organism: Actinacidiphila glaucinigra (Prokaryotes > Bacteria > Actinomycetota > Actinacidiphila)
The steps and any description are KEGG's general ones. This genome's genes are matched to them by orthology.
Class: Metabolism > Energy metabolism

## Genes
  OIE69_18010: NADH-quinone oxidoreductase subunit
  OIE69_18175: NADH-quinone oxidoreductase subunit
  OIE69_18005: NADH-quinone oxidoreductase subunit
  OIE69_18170: NADH-quinone oxidoreductase subunit
  OIE69_18000: NADH-quinone oxidoreductase subunit

## Modules complete in this genome
  NADH:quinone oxidoreductase, prokaryotes (M00144)
  Succinate dehydrogenase, prokaryotes (M00149)
  Cytochrome bc1 complex respiratory unit (M00151)
  Cytochrome c oxidase, prokaryotes (M00155)
  F-type ATPase, prokaryotes and chloroplasts (M00157)
